# Carotenoid biosynthesis - Pseudoduganella umbonata
KEGG pathway mum00906
Organism: Pseudoduganella umbonata (Prokaryotes > Bacteria > Betaproteobacteria > Pseudoduganella)
Derived from the reference map by orthology, which does not show that the pathway is active here.
Class: Metabolism > Metabolism of terpenoids and polyketides

[Lycopene biosynthesis, geranylgeranyl-PP => lycopene (module M00097, complete in this genome)]
(1) Geranylgeranyl diphosphate => Prephytoene diphosphate. 2 Geranylgeranyl diphosphate <=> Diphosphate + Prephytoene diphosphate (R02065, EC 2.5.1.32). Catalysed by 15-cis-phytoene synthase: hpnD (FCL38_06515), FCL38_23635.
(2) Prephytoene diphosphate => 15-cis-Phytoene. Prephytoene diphosphate <=> Diphosphate + 15-cis-Phytoene (R04218, EC 2.5.1.32). Catalysed by 15-cis-phytoene synthase: hpnD, FCL38_23635.
(3) 15-cis-Phytoene => 15,9'-dicis-Phytofluene. Reaction R09653. No gene is listed for this step.
(4) 15,9'-dicis-Phytofluene => 9,15,9'-tricis-zeta-Carotene. Reaction R09654. No gene is listed for this step.
(5) 9,15,9'-tricis-zeta-Carotene => 9,9'-dicis-zeta-Carotene. Reaction R09655. No gene is listed for this step.
(6) 9,9'-dicis-zeta-Carotene => 7,9,9'-tricis-Neurosporene. Reaction R09656. No gene is listed for this step.
(7) 7,9,9'-tricis-Neurosporene => 7,9,7',9'-tetracis-Lycopene. Reaction R09658. No gene is listed for this step.
(8) 7,9,7',9'-tetracis-Lycopene => Lycopene. Reaction R07512. No gene is listed for this step.
(9) From the product of step 2: 15-cis-Phytoene => all-trans-Phytofluene. 15-cis-Phytoene + Acceptor <=> all-trans-Phytofluene + Reduced acceptor (R09692, EC 1.3.99.28, 1.3.99.29, 1.3.99.31). Catalysed by phytoene desaturase: FCL38_23640.
(10) all-trans-Phytofluene => all-trans-zeta-Carotene. all-trans-Phytofluene + Acceptor <=> all-trans-zeta-Carotene + Reduced acceptor (R04787, EC 1.3.99.28, 1.3.99.29, 1.3.99.31). Catalysed by phytoene desaturase: FCL38_23640.
(11) all-trans-zeta-Carotene => all-trans-Neurosporene. all-trans-zeta-Carotene + Reduced acceptor + Oxygen <=> all-trans-Neurosporene + 2 H2O + Acceptor (R04798, EC 1.3.99.26, 1.3.99.28, 1.3.99.31). Catalysed by phytoene desaturase: FCL38_23640.
(12) all-trans-Neurosporene => Lycopene. all-trans-Neurosporene + Reduced acceptor + Oxygen <=> Lycopene + Acceptor + 2 H2O (R04800, EC 1.3.99.26, 1.3.99.31). Catalysed by phytoene desaturase: FCL38_23640.

[Zeaxanthin biosynthesis, lycopene => beta-carotene => zeaxanthin (module M01045, complete in this genome)]
(1) Lycopene <=> gamma-Carotene (R05341, EC 5.5.1.19). Catalysed by lycopene beta-cyclase: crtY (FCL38_23645).
(2) gamma-Carotene <=> beta-Carotene (R03824, EC 5.5.1.19). Catalysed by lycopene beta-cyclase: crtY.
(3) beta-Carotene => beta-Cryptoxanthin. beta-Carotene + 2 Reduced ferredoxin + H+ + Oxygen <=> beta-Cryptoxanthin + 2 Oxidized ferredoxin + H2O (R07558, EC 1.14.15.24). Catalysed by beta-carotene 3-hydroxylase: FCL38_23630.
(4) beta-Cryptoxanthin => Zeaxanthin. beta-Cryptoxanthin + 2 Reduced ferredoxin + H+ + Oxygen <=> Zeaxanthin + 2 Oxidized ferredoxin + H2O (R07559, EC 1.14.15.24). Catalysed by beta-carotene 3-hydroxylase: FCL38_23630.

[Lutein biosynthesis, plants, lycopene => lutein (module M01040, partly present)]
(1) Lycopene => delta-Carotene. Reaction R06963. No gene is listed for this step.
(2) delta-Carotene <=> alpha-Carotene (R06962, EC 5.5.1.19). Catalysed by lycopene beta-cyclase: crtY.
(3) alpha-Carotene => Zeinoxanthin. alpha-Carotene + 2 Reduced ferredoxin + H+ + Oxygen <=> Zeinoxanthin + 2 Oxidized ferredoxin + H2O (R07530, EC 1.14.15.24). Catalysed by beta-carotene 3-hydroxylase: FCL38_23630.
(4) Zeinoxanthin => Lutein. Reaction R07531. No gene is listed for this step.

[Further reactions]
  Canthaxanthin => Phoenicoxanthin. Canthaxanthin + 2 Reduced ferredoxin + H+ + Oxygen <=> Phoenicoxanthin + 2 Oxidized ferredoxin + H2O (R07568, EC 1.14.15.24). Catalysed by beta-carotene 3-hydroxylase: FCL38_23630.
  Phoenicoxanthin => Astaxanthin. Phoenicoxanthin + 2 Reduced ferredoxin + H+ + Oxygen <=> Astaxanthin + 2 Oxidized ferredoxin + H2O (R07572, EC 1.14.15.24). Catalysed by beta-carotene 3-hydroxylase: FCL38_23630.
  Prephytoene diphosphate => 15-cis-Phytoene. Prephytoene diphosphate <=> all-trans-Phytoene + Diphosphate (R07270, EC 2.5.1.32). Catalysed by 15-cis-phytoene synthase: hpnD, FCL38_23635.
  all-trans-Neurosporene <=> beta-Zeacarotene (R04801, EC 5.5.1.19). Catalysed by lycopene beta-cyclase: crtY.
  beta-Zeacarotene <=> 7,8-Dihydro-beta-carotene (R07856, EC 5.5.1.19). Catalysed by lycopene beta-cyclase: crtY.
  alpha-Cryptoxanthin => Lutein. alpha-Cryptoxanthin + 2 Reduced ferredoxin + H+ + Oxygen <=> Lutein + 2 Oxidized ferredoxin + H2O (R07851, EC 1.14.15.24). Catalysed by beta-carotene 3-hydroxylase: FCL38_23630.
  Echinenone => 3'-Hydroxyechinenone. Echinenone + 2 Reduced ferredoxin + H+ + Oxygen <=> 3'-Hydroxyechinenone + 2 Oxidized ferredoxin + H2O (R07561, EC 1.14.15.24). Catalysed by beta-carotene 3-hydroxylase: FCL38_23630.
  3'-Hydroxyechinenone => Adonixanthin. 3'-Hydroxyechinenone + 2 Reduced ferredoxin + H+ + Oxygen <=> Adonixanthin + 2 Oxidized ferredoxin + H2O (R07569, EC 1.14.15.24). Catalysed by beta-carotene 3-hydroxylase: FCL38_23630.
  Echinenone => 3-Hydroxyechinenone. Echinenone + 2 Reduced ferredoxin + H+ + Oxygen <=> 3-Hydroxyechinenone + 2 Oxidized ferredoxin + H2O (R07562, EC 1.14.15.24). Catalysed by beta-carotene 3-hydroxylase: FCL38_23630.
  3-Hydroxyechinenone => Adonixanthin. 3-Hydroxyechinenone + 2 Reduced ferredoxin + H+ + Oxygen <=> Adonixanthin + 2 Oxidized ferredoxin + H2O (R07570, EC 1.14.15.24). Catalysed by beta-carotene 3-hydroxylase: FCL38_23630.
  Zeaxanthin => Zeaxanthin diglucoside. Zeaxanthin + 2 UDP-glucose <=> Zeaxanthin diglucoside + 2 UDP (R07574, EC 2.4.1.276). Catalysed by zeaxanthin glucosyltransferase: FCL38_23650.

[Modules complete in this genome]
  Lycopene biosynthesis, geranylgeranyl-PP => lycopene (M00097)
  Zeaxanthin biosynthesis, lycopene => beta-carotene => zeaxanthin (M01045)
